Regulon: gene24852-v1.0-hybrid targets
Species: Fragaria vesca
Database: PlantRegMap
Method: promoter scan with the factor's binding motif, no further support

Genes with the motif in their promoter (1141):
gene00244-v1.0-hybrid, gene00315-v1.0-hybrid, gene00316-v1.0-hybrid, gene00336-v1.0-hybrid, gene00337-v1.0-hybrid, gene00338-v1.0-hybrid, gene00379-v1.0-hybrid, gene00382-v1.0-hybrid, gene00475-v1.0-hybrid, gene00534-v1.0-hybrid, gene00576-v1.0-hybrid, gene00577-v1.0-hybrid, gene00588-v1.0-hybrid, gene00620-v1.0-hybrid, gene00727-v1.0-hybrid, gene00736-v1.0-hybrid, gene00763-v1.0-hybrid, gene00832-v1.0-hybrid, gene00840-v1.0-hybrid, gene00878-v1.0-hybrid, gene00922-v1.0-hybrid, gene00926-v1.0-hybrid, gene00941-v1.0-hybrid, gene00961-v1.0-hybrid, gene00980-v1.0-hybrid,
gene00981-v1.0-hybrid, gene01003-v1.0-hybrid, gene01032-v1.0-hybrid, gene01071-v1.0-hybrid, gene01077-v1.0-hybrid, gene01120-v1.0-hybrid, gene01164-v1.0-hybrid, gene01165-v1.0-hybrid, gene01201-v1.0-hybrid, gene01222-v1.0-hybrid, gene01255-v1.0-hybrid, gene01290-v1.0-hybrid, gene01347-v1.0-hybrid, gene01386-v1.0-hybrid, gene01389-v1.0-hybrid, gene01396-v1.0-hybrid, gene01607-v1.0-hybrid, gene01632-v1.0-hybrid, gene01698-v1.0-hybrid, gene01710-v1.0-hybrid, gene01786-v1.0-hybrid, gene01790-v1.0-hybrid, gene01810-v1.0-hybrid, gene01821-v1.0-hybrid, gene01862-v1.0-hybrid,
gene01876-v1.0-hybrid, gene01894-v1.0-hybrid, gene01900-v1.0-hybrid, gene01903-v1.0-hybrid, gene01904-v1.0-hybrid, gene01919-v1.0-hybrid, gene01946-v1.0-hybrid, gene01951-v1.0-hybrid, gene01961-v1.0-hybrid, gene01992-v1.0-hybrid, gene02033-v1.0-hybrid, gene02086-v1.0-hybrid, gene02090-v1.0-hybrid, gene02128-v1.0-hybrid, gene02141-v1.0-hybrid, gene02144-v1.0-hybrid, gene02149-v1.0-hybrid, gene02221-v1.0-hybrid, gene02222-v1.0-hybrid, gene02241-v1.0-hybrid, gene02310-v1.0-hybrid, gene02333-v1.0-hybrid, gene02356-v1.0-hybrid, gene02357-v1.0-hybrid, gene02416-v1.0-hybrid,
gene02501-v1.0-hybrid, gene02514-v1.0-hybrid, gene02524-v1.0-hybrid, gene02536-v1.0-hybrid, gene02576-v1.0-hybrid, gene02580-v1.0-hybrid, gene02637-v1.0-hybrid, gene02638-v1.0-hybrid, gene02658-v1.0-hybrid, gene02659-v1.0-hybrid, gene02665-v1.0-hybrid, gene03002-v1.0-hybrid, gene03023-v1.0-hybrid, gene03033-v1.0-hybrid, gene03053-v1.0-hybrid, gene03093-v1.0-hybrid, gene03103-v1.0-hybrid, gene03168-v1.0-hybrid, gene03246-v1.0-hybrid, gene03258-v1.0-hybrid, gene03312-v1.0-hybrid, gene03315-v1.0-hybrid, gene03339-v1.0-hybrid, gene03364-v1.0-hybrid, gene03387-v1.0-hybrid,
gene03391-v1.0-hybrid, gene03393-v1.0-hybrid, gene03427-v1.0-hybrid, gene03468-v1.0-hybrid, gene03521-v1.0-hybrid, gene03525-v1.0-hybrid, gene03526-v1.0-hybrid, gene03586-v1.0-hybrid, gene03598-v1.0-hybrid, gene03602-v1.0-hybrid, gene03635-v1.0-hybrid, gene03650-v1.0-hybrid, gene03668-v1.0-hybrid, gene03683-v1.0-hybrid, gene03712-v1.0-hybrid, gene03714-v1.0-hybrid, gene03734-v1.0-hybrid, gene03736-v1.0-hybrid, gene03741-v1.0-hybrid, gene03756-v1.0-hybrid, gene03772-v1.0-hybrid, gene03846-v1.0-hybrid, gene03921-v1.0-hybrid, gene03923-v1.0-hybrid, gene03939-v1.0-hybrid,
gene04207-v1.0-hybrid, gene04208-v1.0-hybrid, gene04210-v1.0-hybrid, gene04228-v1.0-hybrid, gene04240-v1.0-hybrid, gene04248-v1.0-hybrid, gene04274-v1.0-hybrid, gene04277-v1.0-hybrid, gene04294-v1.0-hybrid, gene04309-v1.0-hybrid, gene04317-v1.0-hybrid, gene04376-v1.0-hybrid, gene04417-v1.0-hybrid, gene04419-v1.0-hybrid, gene04472-v1.0-hybrid, gene04479-v1.0-hybrid, gene04491-v1.0-hybrid, gene04770-v1.0-hybrid, gene04812-v1.0-hybrid, gene04818-v1.0-hybrid, gene04833-v1.0-hybrid, gene04856-v1.0-hybrid, gene04880-v1.0-hybrid, gene04965-v1.0-hybrid, gene04991-v1.0-hybrid,
gene05009-v1.0-hybrid, gene05012-v1.0-hybrid, gene05024-v1.0-hybrid, gene05028-v1.0-hybrid, gene05031-v1.0-hybrid, gene05071-v1.0-hybrid, gene05100-v1.0-hybrid, gene05106-v1.0-hybrid, gene05132-v1.0-hybrid, gene05176-v1.0-hybrid, gene05303-v1.0-hybrid, gene05342-v1.0-hybrid, gene05350-v1.0-hybrid, gene05380-v1.0-hybrid, gene05418-v1.0-hybrid, gene05419-v1.0-hybrid, gene05424-v1.0-hybrid, gene05468-v1.0-hybrid, gene05470-v1.0-hybrid, gene05474-v1.0-hybrid, gene05524-v1.0-hybrid, gene05588-v1.0-hybrid, gene05614-v1.0-hybrid, gene05662-v1.0-hybrid, gene05668-v1.0-hybrid,
gene05672-v1.0-hybrid, gene05677-v1.0-hybrid, gene05685-v1.0-hybrid, gene05700-v1.0-hybrid, gene05719-v1.0-hybrid, gene05725-v1.0-hybrid, gene05728-v1.0-hybrid, gene05730-v1.0-hybrid, gene05747-v1.0-hybrid, gene05781-v1.0-hybrid, gene05801-v1.0-hybrid, gene05812-v1.0-hybrid, gene05840-v1.0-hybrid, gene05896-v1.0-hybrid, gene05926-v1.0-hybrid, gene05937-v1.0-hybrid, gene05962-v1.0-hybrid, gene05972-v1.0-hybrid, gene05979-v1.0-hybrid, gene05994-v1.0-hybrid, gene05996-v1.0-hybrid, gene06053-v1.0-hybrid, gene06070-v1.0-hybrid, gene06083-v1.0-hybrid, gene06116-v1.0-hybrid,
gene06130-v1.0-hybrid, gene06159-v1.0-hybrid, gene06315-v1.0-hybrid, gene06363-v1.0-hybrid, gene06386-v1.0-hybrid, gene06464-v1.0-hybrid, gene06465-v1.0-hybrid, gene06479-v1.0-hybrid, gene06498-v1.0-hybrid, gene06508-v1.0-hybrid, gene06516-v1.0-hybrid, gene06563-v1.0-hybrid, gene06668-v1.0-hybrid, gene06719-v1.0-hybrid, gene06739-v1.0-hybrid, gene06758-v1.0-hybrid, gene06801-v1.0-hybrid, gene06843-v1.0-hybrid, gene06859-v1.0-hybrid, gene06886-v1.0-hybrid, gene06911-v1.0-hybrid, gene06917-v1.0-hybrid, gene07053-v1.0-hybrid, gene07070-v1.0-hybrid, gene07081-v1.0-hybrid,
gene07360-v1.0-hybrid, gene07397-v1.0-hybrid, gene07422-v1.0-hybrid, gene07476-v1.0-hybrid, gene07477-v1.0-hybrid, gene07497-v1.0-hybrid, gene07499-v1.0-hybrid, gene07529-v1.0-hybrid, gene07544-v1.0-hybrid, gene07553-v1.0-hybrid, gene07557-v1.0-hybrid, gene07592-v1.0-hybrid, gene07598-v1.0-hybrid, gene07615-v1.0-hybrid, gene07620-v1.0-hybrid, gene07661-v1.0-hybrid, gene07667-v1.0-hybrid, gene07678-v1.0-hybrid, gene07688-v1.0-hybrid, gene07810-v1.0-hybrid, gene07817-v1.0-hybrid, gene07827-v1.0-hybrid, gene07861-v1.0-hybrid, gene07904-v1.0-hybrid, gene07933-v1.0-hybrid,
gene07938-v1.0-hybrid, gene07975-v1.0-hybrid, gene07991-v1.0-hybrid, gene08044-v1.0-hybrid, gene08051-v1.0-hybrid, gene08073-v1.0-hybrid, gene08077-v1.0-hybrid, gene08092-v1.0-hybrid, gene08117-v1.0-hybrid, gene08129-v1.0-hybrid, gene08198-v1.0-hybrid, gene08199-v1.0-hybrid, gene08224-v1.0-hybrid, gene08230-v1.0-hybrid, gene08243-v1.0-hybrid, gene08271-v1.0-hybrid, gene08337-v1.0-hybrid, gene08351-v1.0-hybrid, gene08403-v1.0-hybrid, gene08407-v1.0-hybrid, gene08486-v1.0-hybrid, gene08525-v1.0-hybrid, gene08549-v1.0-hybrid, gene08558-v1.0-hybrid, gene08560-v1.0-hybrid,
gene08568-v1.0-hybrid, gene08578-v1.0-hybrid, gene08606-v1.0-hybrid, gene08615-v1.0-hybrid, gene08640-v1.0-hybrid, gene08658-v1.0-hybrid, gene08678-v1.0-hybrid, gene08693-v1.0-hybrid, gene08739-v1.0-hybrid, gene08765-v1.0-hybrid, gene08899-v1.0-hybrid, gene08909-v1.0-hybrid, gene08910-v1.0-hybrid, gene08912-v1.0-hybrid, gene08954-v1.0-hybrid, gene08962-v1.0-hybrid, gene08978-v1.0-hybrid, gene09020-v1.0-hybrid, gene09113-v1.0-hybrid, gene09117-v1.0-hybrid, gene09144-v1.0-hybrid, gene09189-v1.0-hybrid, gene09212-v1.0-hybrid, gene09257-v1.0-hybrid, gene09272-v1.0-hybrid,
gene09331-v1.0-hybrid, gene09350-v1.0-hybrid, gene09356-v1.0-hybrid, gene09367-v1.0-hybrid, gene09386-v1.0-hybrid, gene09390-v1.0-hybrid, gene09399-v1.0-hybrid, gene09430-v1.0-hybrid, gene09446-v1.0-hybrid, gene09494-v1.0-hybrid, gene09500-v1.0-hybrid, gene09511-v1.0-hybrid, gene09585-v1.0-hybrid, gene09606-v1.0-hybrid, gene09630-v1.0-hybrid, gene09640-v1.0-hybrid, gene09706-v1.0-hybrid, gene09776-v1.0-hybrid, gene09829-v1.0-hybrid, gene09903-v1.0-hybrid, gene09911-v1.0-hybrid, gene09916-v1.0-hybrid, gene09928-v1.0-hybrid, gene09929-v1.0-hybrid, gene09930-v1.0-hybrid,
gene09936-v1.0-hybrid, gene09952-v1.0-hybrid, gene09954-v1.0-hybrid, gene10010-v1.0-hybrid, gene10107-v1.0-hybrid, gene10108-v1.0-hybrid, gene10115-v1.0-hybrid, gene10119-v1.0-hybrid, gene10198-v1.0-hybrid, gene10253-v1.0-hybrid, gene10383-v1.0-hybrid, gene10385-v1.0-hybrid, gene10402-v1.0-hybrid, gene10414-v1.0-hybrid, gene10431-v1.0-hybrid, gene10434-v1.0-hybrid, gene10435-v1.0-hybrid, gene10442-v1.0-hybrid, gene10459-v1.0-hybrid, gene10471-v1.0-hybrid, gene10535-v1.0-hybrid, gene10555-v1.0-hybrid, gene10568-v1.0-hybrid, gene10585-v1.0-hybrid, gene10586-v1.0-hybrid,
gene10614-v1.0-hybrid, gene10633-v1.0-hybrid, gene10660-v1.0-hybrid, gene10676-v1.0-hybrid, gene10752-v1.0-hybrid, gene10773-v1.0-hybrid, gene10784-v1.0-hybrid, gene10821-v1.0-hybrid, gene10833-v1.0-hybrid, gene10904-v1.0-hybrid, gene10915-v1.0-hybrid, gene10927-v1.0-hybrid, gene10942-v1.0-hybrid, gene10946-v1.0-hybrid, gene10962-v1.0-hybrid, gene11044-v1.0-hybrid, gene11048-v1.0-hybrid, gene11115-v1.0-hybrid, gene11130-v1.0-hybrid, gene11223-v1.0-hybrid, gene11305-v1.0-hybrid, gene11320-v1.0-hybrid, gene11332-v1.0-hybrid, gene11429-v1.0-hybrid, gene11480-v1.0-hybrid,
gene11547-v1.0-hybrid, gene11612-v1.0-hybrid, gene11817-v1.0-hybrid, gene11851-v1.0-hybrid, gene11852-v1.0-hybrid, gene11899-v1.0-hybrid, gene11916-v1.0-hybrid, gene11936-v1.0-hybrid, gene11966-v1.0-hybrid, gene11973-v1.0-hybrid, gene11988-v1.0-hybrid, gene11989-v1.0-hybrid, gene11990-v1.0-hybrid, gene11997-v1.0-hybrid, gene12004-v1.0-hybrid, gene12018-v1.0-hybrid, gene12059-v1.0-hybrid, gene12066-v1.0-hybrid, gene12067-v1.0-hybrid, gene12112-v1.0-hybrid, gene12119-v1.0-hybrid, gene12120-v1.0-hybrid, gene12155-v1.0-hybrid, gene12166-v1.0-hybrid, gene12172-v1.0-hybrid,
gene12180-v1.0-hybrid, gene12274-v1.0-hybrid, gene12386-v1.0-hybrid, gene12393-v1.0-hybrid, gene12396-v1.0-hybrid, gene12419-v1.0-hybrid, gene12473-v1.0-hybrid, gene12478-v1.0-hybrid, gene12502-v1.0-hybrid, gene12534-v1.0-hybrid, gene12553-v1.0-hybrid, gene12568-v1.0-hybrid, gene12584-v1.0-hybrid, gene12603-v1.0-hybrid, gene12616-v1.0-hybrid, gene12634-v1.0-hybrid, gene12645-v1.0-hybrid, gene12692-v1.0-hybrid, gene12717-v1.0-hybrid, gene12726-v1.0-hybrid, gene12771-v1.0-hybrid, gene12774-v1.0-hybrid, gene12826-v1.0-hybrid, gene12827-v1.0-hybrid, gene12904-v1.0-hybrid,
gene12991-v1.0-hybrid, gene13018-v1.0-hybrid, gene13031-v1.0-hybrid, gene13032-v1.0-hybrid, gene13078-v1.0-hybrid, gene13085-v1.0-hybrid, gene13213-v1.0-hybrid, gene13237-v1.0-hybrid, gene13303-v1.0-hybrid, gene13335-v1.0-hybrid, gene13354-v1.0-hybrid, gene13368-v1.0-hybrid, gene13410-v1.0-hybrid, gene13453-v1.0-hybrid, gene13557-v1.0-hybrid, gene13599-v1.0-hybrid, gene13601-v1.0-hybrid, gene13619-v1.0-hybrid, gene13710-v1.0-hybrid, gene13728-v1.0-hybrid, gene13754-v1.0-hybrid, gene13776-v1.0-hybrid, gene13783-v1.0-hybrid, gene13804-v1.0-hybrid, gene13811-v1.0-hybrid,
gene13834-v1.0-hybrid, gene13848-v1.0-hybrid, gene13880-v1.0-hybrid, gene13941-v1.0-hybrid, gene13964-v1.0-hybrid, gene13976-v1.0-hybrid, gene14035-v1.0-hybrid, gene14090-v1.0-hybrid, gene14105-v1.0-hybrid, gene14106-v1.0-hybrid, gene14140-v1.0-hybrid, gene14141-v1.0-hybrid, gene14161-v1.0-hybrid, gene14223-v1.0-hybrid, gene14233-v1.0-hybrid, gene14259-v1.0-hybrid, gene14267-v1.0-hybrid, gene14282-v1.0-hybrid, gene14297-v1.0-hybrid, gene14345-v1.0-hybrid, gene14361-v1.0-hybrid, gene14411-v1.0-hybrid, gene14412-v1.0-hybrid, gene14450-v1.0-hybrid, gene14480-v1.0-hybrid,
gene14531-v1.0-hybrid, gene14536-v1.0-hybrid, gene14582-v1.0-hybrid, gene14624-v1.0-hybrid, gene14658-v1.0-hybrid, gene14760-v1.0-hybrid, gene14765-v1.0-hybrid, gene14789-v1.0-hybrid, gene14811-v1.0-hybrid, gene14820-v1.0-hybrid, gene14825-v1.0-hybrid, gene14915-v1.0-hybrid, gene14928-v1.0-hybrid, gene14949-v1.0-hybrid, gene14965-v1.0-hybrid, gene15000-v1.0-hybrid, gene15056-v1.0-hybrid, gene15057-v1.0-hybrid, gene15059-v1.0-hybrid, gene15119-v1.0-hybrid, gene15180-v1.0-hybrid, gene15196-v1.0-hybrid, gene15209-v1.0-hybrid, gene15325-v1.0-hybrid, gene15365-v1.0-hybrid,
gene15400-v1.0-hybrid, gene15414-v1.0-hybrid, gene15418-v1.0-hybrid, gene15434-v1.0-hybrid, gene15491-v1.0-hybrid, gene15508-v1.0-hybrid, gene15518-v1.0-hybrid, gene15534-v1.0-hybrid, gene15562-v1.0-hybrid, gene15583-v1.0-hybrid, gene15584-v1.0-hybrid, gene15646-v1.0-hybrid, gene15658-v1.0-hybrid, gene15660-v1.0-hybrid, gene15696-v1.0-hybrid, gene15697-v1.0-hybrid, gene15726-v1.0-hybrid, gene15747-v1.0-hybrid, gene15748-v1.0-hybrid, gene15852-v1.0-hybrid, gene15913-v1.0-hybrid, gene15935-v1.0-hybrid, gene15937-v1.0-hybrid, gene15938-v1.0-hybrid, gene15939-v1.0-hybrid,
gene15963-v1.0-hybrid, gene15977-v1.0-hybrid, gene15983-v1.0-hybrid, gene16054-v1.0-hybrid, gene16072-v1.0-hybrid, gene16113-v1.0-hybrid, gene16160-v1.0-hybrid, gene16179-v1.0-hybrid, gene16180-v1.0-hybrid, gene16211-v1.0-hybrid, gene16266-v1.0-hybrid, gene16272-v1.0-hybrid, gene16276-v1.0-hybrid, gene16337-v1.0-hybrid, gene16367-v1.0-hybrid, gene16384-v1.0-hybrid, gene16397-v1.0-hybrid, gene16399-v1.0-hybrid, gene16420-v1.0-hybrid, gene16441-v1.0-hybrid, gene16444-v1.0-hybrid, gene16469-v1.0-hybrid, gene16481-v1.0-hybrid, gene16584-v1.0-hybrid, gene16586-v1.0-hybrid,
gene16591-v1.0-hybrid, gene16594-v1.0-hybrid, gene16605-v1.0-hybrid, gene16715-v1.0-hybrid, gene16717-v1.0-hybrid, gene16727-v1.0-hybrid, gene16748-v1.0-hybrid, gene16757-v1.0-hybrid, gene16788-v1.0-hybrid, gene16805-v1.0-hybrid, gene16815-v1.0-hybrid, gene16816-v1.0-hybrid, gene16819-v1.0-hybrid, gene16822-v1.0-hybrid, gene16838-v1.0-hybrid, gene16897-v1.0-hybrid, gene16910-v1.0-hybrid, gene16917-v1.0-hybrid, gene16933-v1.0-hybrid, gene16947-v1.0-hybrid, gene16963-v1.0-hybrid, gene17059-v1.0-hybrid, gene17088-v1.0-hybrid, gene17090-v1.0-hybrid, gene17125-v1.0-hybrid,
gene17199-v1.0-hybrid, gene17251-v1.0-hybrid, gene17264-v1.0-hybrid, gene17311-v1.0-hybrid, gene17333-v1.0-hybrid, gene17341-v1.0-hybrid, gene17350-v1.0-hybrid, gene17354-v1.0-hybrid, gene17379-v1.0-hybrid, gene17384-v1.0-hybrid, gene17458-v1.0-hybrid, gene17471-v1.0-hybrid, gene17603-v1.0-hybrid, gene17670-v1.0-hybrid, gene17721-v1.0-hybrid, gene17755-v1.0-hybrid, gene17763-v1.0-hybrid, gene17771-v1.0-hybrid, gene17823-v1.0-hybrid, gene17845-v1.0-hybrid, gene17881-v1.0-hybrid, gene17886-v1.0-hybrid, gene17887-v1.0-hybrid, gene18000-v1.0-hybrid, gene18014-v1.0-hybrid,
gene18030-v1.0-hybrid, gene18049-v1.0-hybrid, gene18152-v1.0-hybrid, gene18196-v1.0-hybrid, gene18215-v1.0-hybrid, gene18259-v1.0-hybrid, gene18269-v1.0-hybrid, gene18290-v1.0-hybrid, gene18293-v1.0-hybrid, gene18304-v1.0-hybrid, gene18318-v1.0-hybrid, gene18327-v1.0-hybrid, gene18360-v1.0-hybrid, gene18389-v1.0-hybrid, gene18446-v1.0-hybrid, gene18473-v1.0-hybrid, gene18583-v1.0-hybrid, gene18688-v1.0-hybrid, gene18755-v1.0-hybrid, gene18759-v1.0-hybrid, gene18791-v1.0-hybrid, gene18829-v1.0-hybrid, gene18833-v1.0-hybrid, gene18892-v1.0-hybrid, gene18894-v1.0-hybrid,
gene18928-v1.0-hybrid, gene18931-v1.0-hybrid, gene18934-v1.0-hybrid, gene19053-v1.0-hybrid, gene19063-v1.0-hybrid, gene19087-v1.0-hybrid, gene19168-v1.0-hybrid, gene19213-v1.0-hybrid, gene19229-v1.0-hybrid, gene19231-v1.0-hybrid, gene19237-v1.0-hybrid, gene19387-v1.0-hybrid, gene19391-v1.0-hybrid, gene19404-v1.0-hybrid, gene19420-v1.0-hybrid, gene19465-v1.0-hybrid, gene19502-v1.0-hybrid, gene19539-v1.0-hybrid, gene19540-v1.0-hybrid, gene19546-v1.0-hybrid, gene19579-v1.0-hybrid, gene19603-v1.0-hybrid, gene19606-v1.0-hybrid, gene19607-v1.0-hybrid, gene19693-v1.0-hybrid,
gene19712-v1.0-hybrid, gene19798-v1.0-hybrid, gene19816-v1.0-hybrid, gene19860-v1.0-hybrid, gene19862-v1.0-hybrid, gene19875-v1.0-hybrid, gene19892-v1.0-hybrid, gene19896-v1.0-hybrid, gene19916-v1.0-hybrid, gene19967-v1.0-hybrid, gene19981-v1.0-hybrid, gene19999-v1.0-hybrid, gene20005-v1.0-hybrid, gene20104-v1.0-hybrid, gene20108-v1.0-hybrid, gene20112-v1.0-hybrid, gene20145-v1.0-hybrid, gene20192-v1.0-hybrid, gene20233-v1.0-hybrid, gene20319-v1.0-hybrid, gene20320-v1.0-hybrid, gene20452-v1.0-hybrid, gene20461-v1.0-hybrid, gene20462-v1.0-hybrid, gene20467-v1.0-hybrid,
gene20544-v1.0-hybrid, gene20553-v1.0-hybrid, gene20565-v1.0-hybrid, gene20592-v1.0-hybrid, gene20615-v1.0-hybrid, gene20647-v1.0-hybrid, gene20656-v1.0-hybrid, gene20662-v1.0-hybrid, gene20681-v1.0-hybrid, gene20786-v1.0-hybrid, gene20798-v1.0-hybrid, gene20799-v1.0-hybrid, gene20808-v1.0-hybrid, gene20819-v1.0-hybrid, gene20840-v1.0-hybrid, gene20887-v1.0-hybrid, gene20900-v1.0-hybrid, gene20904-v1.0-hybrid, gene20943-v1.0-hybrid, gene20969-v1.0-hybrid, gene20970-v1.0-hybrid, gene20972-v1.0-hybrid, gene21014-v1.0-hybrid, gene21025-v1.0-hybrid, gene21026-v1.0-hybrid,
gene21030-v1.0-hybrid, gene21084-v1.0-hybrid, gene21096-v1.0-hybrid, gene21112-v1.0-hybrid, gene21200-v1.0-hybrid, gene21205-v1.0-hybrid, gene21247-v1.0-hybrid, gene21268-v1.0-hybrid, gene21298-v1.0-hybrid, gene21307-v1.0-hybrid, gene21320-v1.0-hybrid, gene21321-v1.0-hybrid, gene21341-v1.0-hybrid, gene21357-v1.0-hybrid, gene21376-v1.0-hybrid, gene21377-v1.0-hybrid, gene21444-v1.0-hybrid, gene21457-v1.0-hybrid, gene21488-v1.0-hybrid, gene21537-v1.0-hybrid, gene21595-v1.0-hybrid, gene21621-v1.0-hybrid, gene21635-v1.0-hybrid, gene21651-v1.0-hybrid, gene21662-v1.0-hybrid,
gene21673-v1.0-hybrid, gene21708-v1.0-hybrid, gene21738-v1.0-hybrid, gene21764-v1.0-hybrid, gene21784-v1.0-hybrid, gene21785-v1.0-hybrid, gene21817-v1.0-hybrid, gene21827-v1.0-hybrid, gene21835-v1.0-hybrid, gene21882-v1.0-hybrid, gene21887-v1.0-hybrid, gene21922-v1.0-hybrid, gene21939-v1.0-hybrid, gene21944-v1.0-hybrid, gene21945-v1.0-hybrid, gene21946-v1.0-hybrid, gene21969-v1.0-hybrid, gene22088-v1.0-hybrid, gene22098-v1.0-hybrid, gene22115-v1.0-hybrid, gene22137-v1.0-hybrid, gene22150-v1.0-hybrid, gene22159-v1.0-hybrid, gene22164-v1.0-hybrid, gene22246-v1.0-hybrid,
gene22313-v1.0-hybrid, gene22320-v1.0-hybrid, gene22414-v1.0-hybrid, gene22417-v1.0-hybrid, gene22443-v1.0-hybrid, gene22475-v1.0-hybrid, gene22539-v1.0-hybrid, gene22542-v1.0-hybrid, gene22577-v1.0-hybrid, gene22578-v1.0-hybrid, gene22621-v1.0-hybrid, gene22623-v1.0-hybrid, gene22672-v1.0-hybrid, gene22677-v1.0-hybrid, gene22700-v1.0-hybrid, gene22717-v1.0-hybrid, gene22722-v1.0-hybrid, gene22737-v1.0-hybrid, gene22829-v1.0-hybrid, gene22830-v1.0-hybrid, gene22881-v1.0-hybrid, gene22889-v1.0-hybrid, gene22933-v1.0-hybrid, gene22948-v1.0-hybrid, gene22959-v1.0-hybrid,
gene22960-v1.0-hybrid, gene22983-v1.0-hybrid, gene22985-v1.0-hybrid, gene23107-v1.0-hybrid, gene23151-v1.0-hybrid, gene23163-v1.0-hybrid, gene23172-v1.0-hybrid, gene23208-v1.0-hybrid, gene23215-v1.0-hybrid, gene23244-v1.0-hybrid, gene23261-v1.0-hybrid, gene23292-v1.0-hybrid, gene23404-v1.0-hybrid, gene23421-v1.0-hybrid, gene23431-v1.0-hybrid, gene23445-v1.0-hybrid, gene23465-v1.0-hybrid, gene23523-v1.0-hybrid, gene23524-v1.0-hybrid, gene23600-v1.0-hybrid, gene23616-v1.0-hybrid, gene23664-v1.0-hybrid, gene23665-v1.0-hybrid, gene23821-v1.0-hybrid, gene23951-v1.0-hybrid,
gene23977-v1.0-hybrid, gene23989-v1.0-hybrid, gene24003-v1.0-hybrid, gene24007-v1.0-hybrid, gene24018-v1.0-hybrid, gene24140-v1.0-hybrid, gene24188-v1.0-hybrid, gene24215-v1.0-hybrid, gene24238-v1.0-hybrid, gene24276-v1.0-hybrid, gene24289-v1.0-hybrid, gene24293-v1.0-hybrid, gene24305-v1.0-hybrid, gene24366-v1.0-hybrid, gene24371-v1.0-hybrid, gene24386-v1.0-hybrid, gene24392-v1.0-hybrid, gene24449-v1.0-hybrid, gene24463-v1.0-hybrid, gene24471-v1.0-hybrid, gene24487-v1.0-hybrid, gene24597-v1.0-hybrid, gene24601-v1.0-hybrid, gene24625-v1.0-hybrid, gene24634-v1.0-hybrid,
gene24659-v1.0-hybrid, gene24673-v1.0-hybrid, gene24677-v1.0-hybrid, gene24678-v1.0-hybrid, gene24683-v1.0-hybrid, gene24732-v1.0-hybrid, gene24770-v1.0-hybrid, gene24772-v1.0-hybrid, gene24897-v1.0-hybrid, gene25012-v1.0-hybrid, gene25022-v1.0-hybrid, gene25034-v1.0-hybrid, gene25065-v1.0-hybrid, gene25072-v1.0-hybrid, gene25077-v1.0-hybrid, gene25172-v1.0-hybrid, gene25193-v1.0-hybrid, gene25197-v1.0-hybrid, gene25241-v1.0-hybrid, gene25269-v1.0-hybrid, gene25287-v1.0-hybrid, gene25305-v1.0-hybrid, gene25353-v1.0-hybrid, gene25402-v1.0-hybrid, gene25405-v1.0-hybrid,
gene25409-v1.0-hybrid, gene25480-v1.0-hybrid, gene25569-v1.0-hybrid, gene25571-v1.0-hybrid, gene25582-v1.0-hybrid, gene25601-v1.0-hybrid, gene25661-v1.0-hybrid, gene25662-v1.0-hybrid, gene25669-v1.0-hybrid, gene25678-v1.0-hybrid, gene25687-v1.0-hybrid, gene25784-v1.0-hybrid, gene25795-v1.0-hybrid, gene25846-v1.0-hybrid, gene25860-v1.0-hybrid, gene25866-v1.0-hybrid, gene25868-v1.0-hybrid, gene26044-v1.0-hybrid, gene26058-v1.0-hybrid, gene26099-v1.0-hybrid, gene26100-v1.0-hybrid, gene26263-v1.0-hybrid, gene26278-v1.0-hybrid, gene26340-v1.0-hybrid, gene26347-v1.0-hybrid,
gene26349-v1.0-hybrid, gene26383-v1.0-hybrid, gene26431-v1.0-hybrid, gene26461-v1.0-hybrid, gene26478-v1.0-hybrid, gene26481-v1.0-hybrid, gene26485-v1.0-hybrid, gene26503-v1.0-hybrid, gene26577-v1.0-hybrid, gene26596-v1.0-hybrid, gene26625-v1.0-hybrid, gene26685-v1.0-hybrid, gene26702-v1.0-hybrid, gene26733-v1.0-hybrid, gene26762-v1.0-hybrid, gene26890-v1.0-hybrid, gene26970-v1.0-hybrid, gene26975-v1.0-hybrid, gene26996-v1.0-hybrid, gene27091-v1.0-hybrid, gene27113-v1.0-hybrid, gene27150-v1.0-hybrid, gene27154-v1.0-hybrid, gene27168-v1.0-hybrid, gene27174-v1.0-hybrid,
gene27206-v1.0-hybrid, gene27216-v1.0-hybrid, gene27258-v1.0-hybrid, gene27261-v1.0-hybrid, gene27314-v1.0-hybrid, gene27325-v1.0-hybrid, gene27326-v1.0-hybrid, gene27341-v1.0-hybrid, gene27354-v1.0-hybrid, gene27403-v1.0-hybrid, gene27407-v1.0-hybrid, gene27430-v1.0-hybrid, gene27438-v1.0-hybrid, gene27450-v1.0-hybrid, gene27496-v1.0-hybrid, gene27515-v1.0-hybrid, gene27565-v1.0-hybrid, gene27636-v1.0-hybrid, gene27714-v1.0-hybrid, gene27715-v1.0-hybrid, gene27733-v1.0-hybrid, gene27742-v1.0-hybrid, gene27782-v1.0-hybrid, gene27784-v1.0-hybrid, gene27785-v1.0-hybrid,
gene27852-v1.0-hybrid, gene27854-v1.0-hybrid, gene27934-v1.0-hybrid, gene27945-v1.0-hybrid, gene27989-v1.0-hybrid, gene28025-v1.0-hybrid, gene28041-v1.0-hybrid, gene28060-v1.0-hybrid, gene28079-v1.0-hybrid, gene28091-v1.0-hybrid, gene28102-v1.0-hybrid, gene28105-v1.0-hybrid, gene28114-v1.0-hybrid, gene28119-v1.0-hybrid, gene28138-v1.0-hybrid, gene28176-v1.0-hybrid, gene28178-v1.0-hybrid, gene28257-v1.0-hybrid, gene28281-v1.0-hybrid, gene28319-v1.0-hybrid, gene28392-v1.0-hybrid, gene28400-v1.0-hybrid, gene28411-v1.0-hybrid, gene28417-v1.0-hybrid, gene28418-v1.0-hybrid,
gene28424-v1.0-hybrid, gene28425-v1.0-hybrid, gene28440-v1.0-hybrid, gene28487-v1.0-hybrid, gene28530-v1.0-hybrid, gene28532-v1.0-hybrid, gene28550-v1.0-hybrid, gene28560-v1.0-hybrid, gene28566-v1.0-hybrid, gene28572-v1.0-hybrid, gene28575-v1.0-hybrid, gene28605-v1.0-hybrid, gene28665-v1.0-hybrid, gene28687-v1.0-hybrid, gene28699-v1.0-hybrid, gene28728-v1.0-hybrid, gene28737-v1.0-hybrid, gene28738-v1.0-hybrid, gene28779-v1.0-hybrid, gene28791-v1.0-hybrid, gene28811-v1.0-hybrid, gene28846-v1.0-hybrid, gene28885-v1.0-hybrid, gene28960-v1.0-hybrid, gene28961-v1.0-hybrid,
gene28962-v1.0-hybrid, gene29076-v1.0-hybrid, gene29083-v1.0-hybrid, gene29087-v1.0-hybrid, gene29106-v1.0-hybrid, gene29122-v1.0-hybrid, gene29123-v1.0-hybrid, gene29129-v1.0-hybrid, gene29146-v1.0-hybrid, gene29167-v1.0-hybrid, gene29190-v1.0-hybrid, gene29227-v1.0-hybrid, gene29230-v1.0-hybrid, gene29245-v1.0-hybrid, gene29282-v1.0-hybrid, gene29314-v1.0-hybrid, gene29337-v1.0-hybrid, gene29434-v1.0-hybrid, gene29447-v1.0-hybrid, gene29478-v1.0-hybrid, gene29495-v1.0-hybrid, gene29497-v1.0-hybrid, gene29540-v1.0-hybrid, gene29589-v1.0-hybrid, gene29665-v1.0-hybrid,
gene29687-v1.0-hybrid, gene29742-v1.0-hybrid, gene29831-v1.0-hybrid, gene29845-v1.0-hybrid, gene29882-v1.0-hybrid, gene29889-v1.0-hybrid, gene29896-v1.0-hybrid, gene29903-v1.0-hybrid, gene29961-v1.0-hybrid, gene29976-v1.0-hybrid, gene30054-v1.0-hybrid, gene30112-v1.0-hybrid, gene30113-v1.0-hybrid, gene30135-v1.0-hybrid, gene30138-v1.0-hybrid, gene30191-v1.0-hybrid, gene30192-v1.0-hybrid, gene30244-v1.0-hybrid, gene30269-v1.0-hybrid, gene30273-v1.0-hybrid, gene30297-v1.0-hybrid, gene30302-v1.0-hybrid, gene30314-v1.0-hybrid, gene30321-v1.0-hybrid, gene30328-v1.0-hybrid,
gene30388-v1.0-hybrid, gene30445-v1.0-hybrid, gene30469-v1.0-hybrid, gene30494-v1.0-hybrid, gene30507-v1.0-hybrid, gene30554-v1.0-hybrid, gene30555-v1.0-hybrid, gene30592-v1.0-hybrid, gene30646-v1.0-hybrid, gene30724-v1.0-hybrid, gene30739-v1.0-hybrid, gene30771-v1.0-hybrid, gene30822-v1.0-hybrid, gene30825-v1.0-hybrid, gene30865-v1.0-hybrid, gene30880-v1.0-hybrid, gene30890-v1.0-hybrid, gene30920-v1.0-hybrid, gene30969-v1.0-hybrid, gene30983-v1.0-hybrid, gene31005-v1.0-hybrid, gene31010-v1.0-hybrid, gene31021-v1.0-hybrid, gene31079-v1.0-hybrid, gene31095-v1.0-hybrid,
gene31128-v1.0-hybrid, gene31143-v1.0-hybrid, gene31144-v1.0-hybrid, gene31147-v1.0-hybrid, gene31171-v1.0-hybrid, gene31172-v1.0-hybrid, gene31253-v1.0-hybrid, gene31311-v1.0-hybrid, gene31334-v1.0-hybrid, gene31336-v1.0-hybrid, gene31350-v1.0-hybrid, gene31351-v1.0-hybrid, gene31368-v1.0-hybrid, gene31395-v1.0-hybrid, gene31400-v1.0-hybrid, gene31416-v1.0-hybrid, gene31528-v1.0-hybrid, gene31530-v1.0-hybrid, gene31568-v1.0-hybrid, gene31582-v1.0-hybrid, gene31603-v1.0-hybrid, gene31667-v1.0-hybrid, gene31733-v1.0-hybrid, gene31775-v1.0-hybrid, gene31791-v1.0-hybrid,
gene31794-v1.0-hybrid, gene31803-v1.0-hybrid, gene31804-v1.0-hybrid, gene31846-v1.0-hybrid, gene31875-v1.0-hybrid, gene31916-v1.0-hybrid, gene31929-v1.0-hybrid, gene31935-v1.0-hybrid, gene31957-v1.0-hybrid, gene31967-v1.0-hybrid, gene31978-v1.0-hybrid, gene31979-v1.0-hybrid, gene32039-v1.0-hybrid, gene32041-v1.0-hybrid, gene32100-v1.0-hybrid, gene32115-v1.0-hybrid, gene32191-v1.0-hybrid, gene32192-v1.0-hybrid, gene32266-v1.0-hybrid, gene32314-v1.0-hybrid, gene32320-v1.0-hybrid, gene32367-v1.0-hybrid, gene32432-v1.0-hybrid, gene32442-v1.0-hybrid, gene32460-v1.0-hybrid,
gene32503-v1.0-hybrid, gene32512-v1.0-hybrid, gene32520-v1.0-hybrid, gene32544-v1.0-hybrid, gene32559-v1.0-hybrid, gene32566-v1.0-hybrid, gene32617-v1.0-hybrid, gene32672-v1.0-hybrid, gene32675-v1.0-hybrid, gene32685-v1.0-hybrid, gene32686-v1.0-hybrid, gene33422-v1.0-hybrid, gene33854-v1.0-hybrid, gene34003-v1.0-hybrid, gene34029-v1.0-hybrid, gene34142-v1.0-hybrid, gene34151-v1.0-hybrid, gene34155-v1.0-hybrid, gene34165-v1.0-hybrid, gene34217-v1.0-hybrid, gene34228-v1.0-hybrid, gene34229-v1.0-hybrid, gene34258-v1.0-hybrid, gene34262-v1.0-hybrid, gene34369-v1.0-hybrid,
gene34381-v1.0-hybrid, gene34495-v1.0-hybrid, gene34505-v1.0-hybrid, gene34716-v1.0-hybrid, gene34788-v1.0-hybrid, gene34845-v1.0-hybrid, gene34866-v1.0-hybrid, gene34898-v1.0-hybrid, gene34905-v1.0-hybrid, gene34912-v1.0-hybrid, gene34932-v1.0-hybrid, gene35013-v1.0-hybrid, gene35064-v1.0-hybrid, gene35083-v1.0-hybrid, gene35123-v1.0-hybrid, gene35132-v1.0-hybrid
